# RNA processing > organelle machinery > RNA modification > C-to-U RNA editing > PPR-type RNA editing factor activities > RNA editing factor (PDM2)

Organism: Beta vulgaris subsp. vulgaris
Source: MapMan bin assignment (MapMan store resource 534)

Genes assigned to this bin (1):
- bv6_143740_jyua

Identifier: 16.6.2.2.4.60
Parent bin: RNA processing > organelle machinery > RNA modification > C-to-U RNA editing > PPR-type RNA editing factor activities
